# Biotin metabolism - Flavobacterium panici
KEGG pathway fpb00780
Organism: Flavobacterium panici (Prokaryotes > Bacteria > Bacteroidota > Flavobacterium)
Genes are placed on KEGG's reference pathway by orthology. The organism may not use every step.
Class: Metabolism > Metabolism of cofactors and vitamins

Biotin biosynthesis, pimeloyl-ACP/CoA => biotin (module M00123, complete in this genome):
1) Pimeloyl-[acyl-carrier protein] => 8-Amino-7-oxononanoate. Pimeloyl-[acyl-carrier protein] + L-Alanine <=> 8-Amino-7-oxononanoate + Acyl-carrier protein + CO2 (R10124, EC 2.3.1.47). Catalysed by 8-amino-7-oxononanoate synthase: NLJ00_04430, NLJ00_11730.
2) New starting compound: Pimeloyl-CoA => 8-Amino-7-oxononanoate. Pimeloyl-CoA + L-Alanine <=> 8-Amino-7-oxononanoate + CoA + CO2 (R03210, EC 2.3.1.47). Catalysed by 8-amino-7-oxononanoate synthase: NLJ00_04430, NLJ00_11730.
3) 8-Amino-7-oxononanoate => 7,8-Diaminononanoate. S-Adenosyl-L-methionine + 8-Amino-7-oxononanoate <=> S-Adenosyl-4-methylthio-2-oxobutanoate + 7,8-Diaminononanoate (R03231, EC 2.6.1.62). Catalysed by adenosylmethionine---8-amino-7-oxononanoate aminotransferase: bioA (NLJ00_04400).
4) 7,8-Diaminononanoate => Dethiobiotin. ATP + 7,8-Diaminononanoate + CO2 <=> ADP + Orthophosphate + Dethiobiotin (R03182, EC 6.3.3.3). Catalysed by dethiobiotin synthetase: bioD (NLJ00_04405).
5) Dethiobiotin => Biotin. Dethiobiotin + Sulfur donor + 2 S-Adenosyl-L-methionine + 2 e- + 2 H+ <=> Biotin + 2 L-Methionine + 2 5'-Deoxyadenosine (R01078, EC 2.8.1.6). Catalysed by biotin synthase: bioB (NLJ00_04355).

Pimeloyl-ACP biosynthesis, BioC-BioH pathway, malonyl-ACP => pimeloyl-ACP (module M00572, partly present):
1) Malonyl-[acyl-carrier protein] => Malonyl-[acp] methyl ester. Reaction R09543. No gene is listed for this step.
2) Malonyl-[acp] methyl ester => 3-Ketoglutaryl-[acp] methyl ester. Malonyl-[acp] methyl ester + Malonyl-[acyl-carrier protein] <=> 3-Ketoglutaryl-[acp] methyl ester + CO2 + Acyl-carrier protein (R10115, EC 2.3.1.179, 2.3.1.41). Catalysed by 3-oxoacyl-[acyl-carrier-protein] synthase I: NLJ00_05845, NLJ00_05865, NLJ00_05925; 3-oxoacyl-[acyl-carrier-protein] synthase II: fabF (NLJ00_21215), fabF (NLJ00_06155).
3) 3-Ketoglutaryl-[acp] methyl ester => 3-Hydroxyglutaryl-[acp] methyl ester. 3-Ketoglutaryl-[acp] methyl ester + NADPH + H+ <=> 3-Hydroxyglutaryl-[acp] methyl ester + NADP+ (R10116, EC 1.1.1.100). Catalysed by 3-oxoacyl-[acyl-carrier protein] reductase: fabG (NLJ00_18255), NLJ00_23990, NLJ00_00960, NLJ00_00970, NLJ00_02660, fabG (NLJ00_05930), NLJ00_17500, NLJ00_17765.
4) 3-Hydroxyglutaryl-[acp] methyl ester => Enoylglutaryl-[acp] methyl ester. 3-Hydroxyglutaryl-[acp] methyl ester <=> Enoylglutaryl-[acp] methyl ester + H2O (R10117, EC 4.2.1.59). Catalysed by 3-hydroxyacyl-[acyl-carrier-protein] dehydratase: NLJ00_05810.
5) Enoylglutaryl-[acp] methyl ester => Glutaryl-[acp] methyl ester. Reaction R10118. No gene is listed for this step.
6) Glutaryl-[acp] methyl ester => 3-Ketopimeloyl-[acp] methyl ester. Glutaryl-[acp] methyl ester + Malonyl-[acyl-carrier protein] <=> 3-Ketopimeloyl-[acp] methyl ester + CO2 + Acyl-carrier protein (R10119, EC 2.3.1.179, 2.3.1.41). Catalysed by 3-oxoacyl-[acyl-carrier-protein] synthase I: NLJ00_05845, NLJ00_05865, NLJ00_05925; 3-oxoacyl-[acyl-carrier-protein] synthase II: fabF.
7) 3-Ketopimeloyl-[acp] methyl ester => 3-Hydroxypimeloyl-[acp] methyl ester. 3-Ketopimeloyl-[acp] methyl ester + NADPH + H+ <=> 3-Hydroxypimeloyl-[acp] methyl ester + NADP+ (R10120, EC 1.1.1.100). Catalysed by 3-oxoacyl-[acyl-carrier protein] reductase: fabG, NLJ00_23990, NLJ00_00960, NLJ00_00970, NLJ00_02660, NLJ00_17500, NLJ00_17765.
8) 3-Hydroxypimeloyl-[acp] methyl ester => Enoylpimeloyl-[acp] methyl ester. 3-Hydroxypimeloyl-[acp] methyl ester <=> Enoylpimeloyl-[acp] methyl ester + H2O (R10121, EC 4.2.1.59). Catalysed by 3-hydroxyacyl-[acyl-carrier-protein] dehydratase: NLJ00_05810.
9) Enoylpimeloyl-[acp] methyl ester => Pimeloyl-[acyl-carrier protein] methyl ester. Reaction R10122. No gene is listed for this step.
10) Pimeloyl-[acyl-carrier protein] methyl ester => Pimeloyl-[acyl-carrier protein]. Reaction R09725. No gene is listed for this step.

Further reactions:
8-Amino-7-(carboxyamino)nonanoate => Dethiobiotin. 8-Amino-7-(carboxyamino)nonanoate + ATP <=> Dethiobiotin + ADP + Orthophosphate (R12934, EC 6.3.3.3). Catalysed by dethiobiotin synthetase: bioD.
Biotin => Biotinyl-5'-AMP. ATP + Biotin <=> Diphosphate + Biotinyl-5'-AMP (R01074, EC 6.3.4.15). Catalysed by BirA family transcriptional regulator, biotin operon repressor / biotin---[acetyl-CoA-carboxylase] ligase: NLJ00_13925.
Biotinyl-5'-AMP => Holo-[carboxylase]. Biotinyl-5'-AMP + Apo-[carboxylase] <=> AMP + Holo-[carboxylase] (R05145, EC 6.3.4.15). Catalysed by BirA family transcriptional regulator, biotin operon repressor / biotin---[acetyl-CoA-carboxylase] ligase: NLJ00_13925.

Modules complete in this genome:
Biotin biosynthesis, pimeloyl-ACP/CoA => biotin (M00123)
